Organism: Pelagibaculum spongiae. Proteins placed by automatic annotation (unreviewed entries).

Sub-pathway: glycolate from 2-phosphoglycolate
Step 1 of 1: phosphoglycolate phosphatase (EC 3.1.3.18). Genes: DC094_18160 (A0A2V1GPY9)
  2-phosphoglycolate + H2O = glycolate + phosphate [RHEA:14369]

Pathway: glycolate biosynthesis (organic acid metabolism) in Pelagibaculum spongiae.
